C5-Branched dibasic acid metabolism - Chondrinema litorale
KEGG pathway clit00660
Organism: Chondrinema litorale (Prokaryotes > Bacteria > Bacteroidota > Chondrinema)
Derived from the reference map by orthology, which does not show that the pathway is active here.
Class: Metabolism > Carbohydrate metabolism

Isoleucine biosynthesis, pyruvate => 2-oxobutanoate (module M00535, complete in this genome)
1) Pyruvate => (R)-2-Methylmalate. Acetyl-CoA + Pyruvate + H2O <=> (R)-2-Methylmalate + CoA (R07399, EC 2.3.3.21). Catalysed by (R)-citramalate synthase: OQ292_08455.
2) (R)-2-Methylmalate <=> 2-Methylmaleate. (R)-2-Methylmalate <=> 2-Methylmaleate + H2O (R03896, EC 4.2.1.35). Catalysed by 3-isopropylmalate/(R)-2-methylmalate dehydratase large subunit: leuC (OQ292_09610); 3-isopropylmalate/(R)-2-methylmalate dehydratase small subunit: leuD (OQ292_09615).
3) 2-Methylmaleate <=> D-erythro-3-Methylmalate. 2-Methylmaleate + H2O <=> D-erythro-3-Methylmalate (R03898, EC 4.2.1.35). Catalysed by 3-isopropylmalate/(R)-2-methylmalate dehydratase large subunit: leuC; 3-isopropylmalate/(R)-2-methylmalate dehydratase small subunit: leuD.
4) D-erythro-3-Methylmalate <=> 2-Oxobutanoate. 2-Oxobutanoate + CO2 + NADH + H+ <=> D-erythro-3-Methylmalate + NAD+ (R00994, EC 1.1.1.85). Catalysed by 3-isopropylmalate dehydrogenase: leuB (OQ292_09620).

Further reactions
- Pyruvate => (S)-2-Acetolactate. (S)-2-Acetolactate + CO2 <=> 2 Pyruvate (R00226, EC 2.2.1.6). Catalysed by acetolactate synthase I/II/III large subunit: ilvB (OQ292_03300); acetolactate synthase I/III small subunit: ilvN (OQ292_03295).
- Itaconate <=> Itaconyl-CoA. ATP + Itaconate + CoA <=> ADP + Orthophosphate + Itaconyl-CoA (R02404, EC 6.2.1.5). Catalysed by succinyl-CoA synthetase alpha subunit: sucD (OQ292_12095); succinyl-CoA synthetase beta subunit: sucC (OQ292_04510).

Modules complete in this genome
- Isoleucine biosynthesis, pyruvate => 2-oxobutanoate (M00535)
